Pathway: Mismatch repair - Candidatus Electrothrix aestuarii
KEGG pathway eaj03430
Organism: Candidatus Electrothrix aestuarii (Prokaryotes > Bacteria > Thermodesulfobacteriota > Electrothrix)
Genes are placed on KEGG's reference pathway by orthology. The organism may not use every step.
Only part of this genome's gene assignments is listed here.
Class: Genetic Information Processing > Replication and repair

DNA mismatch repair (MMR) is a highly conserved biological pathway that plays a key role in maintaining genomic stability. MMR corrects DNA mismatches generated during DNA replication, thereby preventing mutations from becoming permanent in dividing cells. MMR also suppresses homologous recombination and was recently shown to play a role in DNA damage signaling. Defects in MMR are associated with genome-wide instability, predisposition to certain types of cancer including HNPCC, resistance to certain chemotherapeutic agents, and abnormalities in meiosis and sterility in mammalian systems. The Escherichia coli MMR pathway has been extensively studied and is well characterized. In E. coli, the mismatch-activated MutS-MutL-ATP complex licenses MutH to incise the nearest unmethylated GATC sequence. UvrD and an exonuclease generate a gap. This gap is filled by pol III and DNA ligase. The GATC sites are then methylated by Dam. Several human MMR proteins have been identified based on their homology to E. coli MMR proteins. These include human homologs of MutS and MutL. Although E. coli MutS and MutL proteins are homodimers, human MutS and MutL homologs are heterodimers. The role of hemimethylated dGATC sites as a signal for strand discrimination is not conserved from E. coli to human. Human MMR is presumed to be nick-directed in vivo, and is thought to discriminate daughter and template strands using a strand-specific nick.

Genes:
sbcB (Q3M24_10445): exodeoxyribonuclease I [K01141; EC 3.1.11.1]
ligA (Q3M24_07510): DNA ligase (NAD+) [K01972; EC 6.5.1.2]
dnaE (Q3M24_08410): DNA polymerase III subunit alpha [K02337; EC 2.7.7.7]
dnaN (Q3M24_07180): DNA polymerase III subunit beta [K02338; EC 2.7.7.7]
holB (Q3M24_08870): DNA polymerase III subunit delta' [K02341; EC 2.7.7.7]
dnaX (Q3M24_08700): DNA polymerase III subunit gamma/tau [K02343; EC 2.7.7.7]
mutS (Q3M24_10880): DNA mismatch repair protein MutS [K03555]
mutL (Q3M24_12320): DNA mismatch repair protein MutL [K03572]
xseA (Q3M24_15655): exodeoxyribonuclease VII large subunit [K03601; EC 3.1.11.6]
xseB (Q3M24_03280): exodeoxyribonuclease VII small subunit [K03602; EC 3.1.11.6]
Q3M24_18130: ATP-dependent helicase [K03657; EC 5.6.2.4]
recJ (Q3M24_19660): single-stranded-DNA-specific exonuclease [K07462; EC 3.1.-.-]
